A KEGG organism pathway
Organism: Pseudomonas psychrophila (Prokaryotes > Bacteria > other Gammaproteobacteria > Pseudomonas)
Genes are placed on KEGG's reference pathway by orthology. The organism may not use every step.

## Reaction sequence 1
(1) beta-D-Glucose 6-phosphate => D-Glucono-1,5-lactone 6-phosphate. beta-D-Glucose 6-phosphate + NADP+ <=> D-Glucono-1,5-lactone 6-phosphate + NADPH + H+ (R02736, EC 1.1.1.363, 1.1.1.49). Catalysed by glucose-6-phosphate 1-dehydrogenase: G5J76_19590, zwf (G5J76_21140). Alternatively: beta-D-Glucose 6-phosphate + NAD+ <=> D-Glucono-1,5-lactone 6-phosphate + NADH + H+ (R10907, EC 1.1.1.363). Catalysed by glucose-6-phosphate 1-dehydrogenase: G5J76_19590, zwf.
(2) D-Glucono-1,5-lactone 6-phosphate => 6-Phospho-D-gluconate. D-Glucono-1,5-lactone 6-phosphate + H2O <=> 6-Phospho-D-gluconate (R02035, EC 3.1.1.31). Catalysed by 6-phosphogluconolactonase: pgl (G5J76_21135); 6-phosphogluconolactonase: G5J76_13220.
(3) 6-Phospho-D-gluconate => D-Ribulose 5-phosphate. 6-Phospho-D-gluconate + NADP+ <=> D-Ribulose 5-phosphate + CO2 + NADPH + H+ (R01528, EC 1.1.1.44). Catalysed by 6-phosphogluconate dehydrogenase: gnd (G5J76_19595). Alternatively: 6-Phospho-D-gluconate + NAD+ <=> D-Ribulose 5-phosphate + CO2 + NADH + H+ (R10221, EC 1.1.1.343). Catalysed by 6-phosphogluconate dehydrogenase: gnd.
(4) D-Ribulose 5-phosphate <=> D-Xylulose 5-phosphate (R01529, EC 5.1.3.1). Catalysed by ribulose-phosphate 3-epimerase: rpe (G5J76_05255).
(5) From the product of step 3: D-Ribulose 5-phosphate <=> D-Ribose 5-phosphate. D-Ribose 5-phosphate <=> D-Ribulose 5-phosphate (R01056, EC 5.3.1.6). Catalysed by ribose 5-phosphate isomerase A: rpiA (G5J76_04115).
(6) D-Ribose 5-phosphate + D-Xylulose 5-phosphate <=> Sedoheptulose 7-phosphate + D-Glyceraldehyde 3-phosphate. Sedoheptulose 7-phosphate + D-Glyceraldehyde 3-phosphate <=> D-Ribose 5-phosphate + D-Xylulose 5-phosphate (R01641, EC 2.2.1.1). Catalysed by transketolase: tkt (G5J76_04625).
(7) Sedoheptulose 7-phosphate + D-Glyceraldehyde 3-phosphate <=> D-Erythrose 4-phosphate + D-Fructose 6-phosphate (R08575, EC 2.2.1.2). Catalysed by transaldolase: tal (G5J76_12520).
(8) D-Erythrose 4-phosphate + D-Xylulose 5-phosphate <=> D-Fructose 6-phosphate + D-Glyceraldehyde 3-phosphate. D-Fructose 6-phosphate + D-Glyceraldehyde 3-phosphate <=> D-Erythrose 4-phosphate + D-Xylulose 5-phosphate (R01067, EC 2.2.1.1). Catalysed by transketolase: tkt.
(9) D-Fructose 6-phosphate <=> alpha-D-Glucose 6-phosphate. alpha-D-Glucose 6-phosphate <=> D-Fructose 6-phosphate (R13199, EC 5.3.1.9). Catalysed by glucose-6-phosphate isomerase: pgi (G5J76_23370).
(10) alpha-D-Glucose 6-phosphate <=> beta-D-Glucose 6-phosphate (R02739, EC 5.3.1.9). Catalysed by glucose-6-phosphate isomerase: pgi.

## Reaction sequence 2
(1) beta-D-Glucose 6-phosphate => D-Glucono-1,5-lactone 6-phosphate. Reaction R02736 (G5J76_19590, zwf), as in step 1 of reaction sequence 1.
(2) D-Glucono-1,5-lactone 6-phosphate => 6-Phospho-D-gluconate. Reaction R02035 (pgl, G5J76_13220), as in step 2 of reaction sequence 1.
(3) 6-Phospho-D-gluconate => 2-Dehydro-3-deoxy-6-phospho-D-gluconate. 6-Phospho-D-gluconate <=> 2-Dehydro-3-deoxy-6-phospho-D-gluconate + H2O (R02036, EC 4.2.1.12). Catalysed by phosphogluconate dehydratase: G5J76_21220.
(4) 2-Dehydro-3-deoxy-6-phospho-D-gluconate <=> D-Glyceraldehyde 3-phosphate + Pyruvate (R05605, EC 4.1.2.14). Catalysed by 2-dehydro-3-deoxyphosphogluconate aldolase / (4S)-4-hydroxy-2-oxoglutarate aldolase: G5J76_21130.

## Further reactions
- D-Fructose 1,6-bisphosphate <=> D-Glyceraldehyde 3-phosphate. D-Fructose 1,6-bisphosphate <=> Glycerone phosphate + D-Glyceraldehyde 3-phosphate (R01068, EC 4.1.2.13). Catalysed by fructose-bisphosphate aldolase, class II: fba (G5J76_04645).
- D-Ribose 5-phosphate <=> 5-Phospho-alpha-D-ribose 1-diphosphate. ATP + D-Ribose 5-phosphate <=> AMP + 5-Phospho-alpha-D-ribose 1-diphosphate (R01049, EC 2.7.6.1). Catalysed by ribose-phosphate pyrophosphokinase: G5J76_22935.
- 2-Dehydro-3-deoxy-D-gluconate => 2-Dehydro-3-deoxy-6-phospho-D-gluconate. ATP + 2-Dehydro-3-deoxy-D-gluconate <=> ADP + 2-Dehydro-3-deoxy-6-phospho-D-gluconate (R01541, EC 2.7.1.45). Catalysed by 2-dehydro-3-deoxygluconokinase: G5J76_07190, G5J76_14225.
- 6-Phospho-D-gluconate => 6-Phospho-2-dehydro-D-gluconate. 6-Phospho-D-gluconate + NAD+ <=> 6-Phospho-2-dehydro-D-gluconate + NADH + H+ (R02032, EC 1.1.1.43). Catalysed by phosphogluconate 2-dehydrogenase: G5J76_15890.
- 6-Phospho-D-gluconate => 6-Phospho-2-dehydro-D-gluconate. 6-Phospho-D-gluconate + NADP+ <=> 6-Phospho-2-dehydro-D-gluconate + NADPH + H+ (R02034, EC 1.1.1.43). Catalysed by phosphogluconate 2-dehydrogenase: G5J76_15890.
- D-Fructose 1,6-bisphosphate => D-Fructose 6-phosphate. D-Fructose 1,6-bisphosphate + H2O <=> D-Fructose 6-phosphate + Orthophosphate (R00762, EC 3.1.3.11). Catalysed by fructose-1,6-bisphosphatase I: G5J76_01640.
- alpha-D-Glucose 6-phosphate <=> beta-D-Fructose 6-phosphate (R02740, EC 5.3.1.9). Catalysed by glucose-6-phosphate isomerase: pgi.
- D-Gluconic acid => 6-Phospho-D-gluconate. ATP + D-Gluconic acid <=> ADP + 6-Phospho-D-gluconate (R01737, EC 2.7.1.12). Catalysed by gluconokinase: G5J76_21060.
- D-Gluconic acid <=> 2-Keto-D-gluconic acid. D-Gluconic acid + NADP+ <=> 2-Keto-D-gluconic acid + NADPH + H+ (R01739, EC 1.1.1.215). Catalysed by glyoxylate/hydroxypyruvate/2-ketogluconate reductase: G5J76_22350.
- 2-Keto-D-gluconic acid => 6-Phospho-2-dehydro-D-gluconate. ATP + 2-Keto-D-gluconic acid <=> ADP + 6-Phospho-2-dehydro-D-gluconate (R02658, EC 2.7.1.13). Catalysed by dehydrogluconokinase: G5J76_15880.
- D-Gluconic acid => 2-Keto-D-gluconic acid. D-Gluconic acid + FAD <=> 2-Keto-D-gluconic acid + FADH2 (R01741, EC 1.1.99.3). Catalysed by gluconate 2-dehydrogenase alpha chain: G5J76_03340; gluconate 2-dehydrogenase gamma chain: G5J76_03335; gluconate 2-dehydrogenase (acceptor) , cytochrome c subunit: G5J76_03345.
- D-Glucono-1,5-lactone => D-Gluconic acid. D-Glucono-1,5-lactone + H2O <=> D-Gluconic acid (R01519, EC 3.1.1.17). Catalysed by gluconolactonase: G5J76_15390.
- D-Ribose <=> D-Ribose 5-phosphate. ATP + D-Ribose <=> ADP + D-Ribose 5-phosphate (R01051, EC 2.7.1.15). Catalysed by ribokinase: rbsK (G5J76_18150).
- alpha-D-Ribose 1-phosphate <=> D-Ribose 5-phosphate (R01057, EC 5.4.2.2). Catalysed by phosphoglucomutase: G5J76_15710; phosphomannomutase / phosphoglucomutase: G5J76_03725.
- 2-Amino-2-deoxy-D-gluconate => 2-Dehydro-3-deoxy-D-gluconate. 2-Amino-2-deoxy-D-gluconate <=> 2-Dehydro-3-deoxy-D-gluconate + Ammonia (R01544, EC 4.3.1.9). Catalysed by glucosaminate ammonia-lyase: trxB (G5J76_22520).
- Deoxyribose <=> 2-Deoxy-D-ribose 5-phosphate. 2-Deoxy-D-ribose 5-phosphate + ADP <=> Deoxyribose + ATP (R02750, EC 2.7.1.15). Catalysed by ribokinase: rbsK.
- D-Glucose => D-Glucono-1,5-lactone. D-Glucose + Ubiquinone <=> D-Glucono-1,5-lactone + Ubiquinol (R06620, EC 1.1.5.2). Catalysed by quinoprotein glucose dehydrogenase: G5J76_04565, G5J76_07655.

## Compounds on the reference map, across all species
Pyruvate; D-Glucose; D-Fructose 6-phosphate; D-Ribose 5-phosphate; D-Glyceraldehyde 3-phosphate; 5-Phospho-alpha-D-ribose 1-diphosphate; D-Ribose; 3-Phospho-D-glycerate; D-Glucono-1,5-lactone; D-Ribulose 5-phosphate; 2-Dehydro-3-deoxy-D-gluconate; beta-D-Glucose; D-Xylulose 5-phosphate; D-Gluconic acid; D-Glycerate; D-Erythrose 4-phosphate; 6-Phospho-D-gluconate; D-Fructose 1,6-bisphosphate; D-Glyceraldehyde; alpha-D-Ribose 1-phosphate; 2-Phospho-D-glycerate; alpha-D-Glucose 6-phosphate; 2-Deoxy-D-ribose 1-phosphate; 2-Deoxy-D-ribose 5-phosphate; D-Ribose 1,5-bisphosphate; beta-D-Glucose 6-phosphate; D-Ribulose 1,5-bisphosphate; 6-Phospho-2-dehydro-D-gluconate; D-Glucono-1,5-lactone 6-phosphate; Deoxyribose; Sedoheptulose; 2-Amino-2-deoxy-D-gluconate; 2-Dehydro-3-deoxy-6-phospho-D-gluconate; Sedoheptulose 7-phosphate; D-arabino-Hex-3-ulose 6-phosphate; 2-Keto-D-gluconic acid; D-Glucosaminate-6-phosphate

The pathway described above: Pentose phosphate pathway - Pseudomonas psychrophila
KEGG pathway ppsh00030
Class: Metabolism > Carbohydrate metabolism

The pentose phosphate pathway is a process of glucose turnover that produces NADPH as reducing equivalents and pentoses as essential parts of nucleotides. There are two different phases in the pathway. One is irreversible oxidative phase in which glucose-6P is converted to ribulose-5P by oxidative decarboxylation, and NADPH is generated. The other is reversible non-oxidative phase in which phosphorylated sugars are interconverted to generate xylulose-5P, ribulose-5P, and ribose-5P. Phosphoribosyl pyrophosphate (PRPP) formed from ribose-5P is an activated compound used in the biosynthesis of histidine and purine/pyrimidine nucleotides. This pathway map also shows the Entner-Doudoroff pathway where 6-P-gluconate is dehydrated and then cleaved into pyruvate and glyceraldehyde-3P.

## Modules complete in this genome
- Pentose phosphate pathway (Pentose phosphate cycle) (M00004)
- PRPP biosynthesis, ribose-5P => PRPP (M00005)
- Pentose phosphate pathway, oxidative phase, glucose-6P => ribulose-5P (M00006)
- Pentose phosphate pathway, non-oxidative phase, fructose-6P => ribose-5P (M00007)
- Entner-Doudoroff pathway, glucose-6P => glyceraldehyde-3P + pyruvate (M00008)

## Related pathways
- Glycolysis / Gluconeogenesis; Pentose and glucuronate interconversions; Galactose metabolism; Purine metabolism; Pyrimidine metabolism; Histidine metabolism; Glyoxylate and dicarboxylate metabolism; Vitamin B6 metabolism
